Organism: Spirochaeta africana DSM 8902, genome GCF_000242595.2 (Spirochaetota); 1 of 24 orthologous groups of one pathway present.

- PduO, Cob(II)alamin adenosyltransferase (COG2096; EC 2.5.1.17): SPIAF_RS13645 (WP_014456756.1, 196 aa)
  (1) 2 cob(II)alamin + reduced [electron-transfer flavoprotein] + 2 ATP = 2 adenosylcob(III)alamin + 2 triphosphate + oxidized [electron-transfer flavoprotein] + 3 H(+). (2) 2 cob(II)yrinate a,c diamide + reduced [electron-transfer flavoprotein] + 2 ATP = 2 adenosylcob(III)yrinate a,c-diamide + 2 triphosphate + oxidized [electron-transfer flavoprotein] + 3 H(+)
Not found in this genome: CysG (COG0007), CobF (COG2243), CobJ (COG1010), CobM (COG2875), CobK (COG2099), CobL (COG2241), CobL (COG2242), CobH (COG2082), CobB (COG1797), CobN (COG1429), CobT2 (COG4547), BtuR (COG2109), CobQ (COG1492), CbiB (COG1270), CobY (COG2266), CobU (COG2087), CobS (COG0368), CbiK (COG4822), SirB (COG2138), CbiG (COG2073), CbiD (COG1903), CobT (COG2038), CbiZ (COG1865)

Pathway or system: Cobalamine/B12 biosynthesis.
